Target: Nkap
Organism: Mus musculus (translated from human by orthology)
Evidence: text mining, prediction, high-throughput screens or automatic expansion of pathway diagrams; not curated as such by hand
Identifier: Q9D0F4
Protein name: NF-kappa-B-activating protein

Text-mined or predicted regulation:
Transcription factors without a cited paper, each regulates transcription of Nkap: Cebpa, Ctcf, Ets1, Fos, Foxa1, Stat1, Tfap2c [PAZAR, DoRothEA confidence D]; Foxj2 [ReMap, DoRothEA confidence D]